Streptomycin biosynthesis - Anaerobutyricum hallii
KEGG pathway ehl00521
Organism: Anaerobutyricum hallii (Prokaryotes > Bacteria > Clostridia > Anaerobutyricum)
Genes are placed on KEGG's reference pathway by orthology. The organism may not use every step.
Class: Metabolism > Biosynthesis of other secondary metabolites

dTDP-L-Rha biosynthesis, Glc-1P => dTDP-L-Rha (module M00793, complete in this genome)
1. D-Glucose 1-phosphate => dTDP-glucose. dTTP + D-Glucose 1-phosphate <=> Diphosphate + dTDP-glucose (R02328, EC 2.7.7.24). Catalysed by glucose-1-phosphate thymidylyltransferase: EHLA_0296, EHLA_3126.
2. dTDP-glucose => dTDP-4-oxo-6-deoxy-D-glucose. dTDP-glucose <=> dTDP-4-oxo-6-deoxy-D-glucose + H2O (R06513, EC 4.2.1.46). Catalysed by dTDP-glucose 4,6-dehydratase: EHLA_0295.
3. dTDP-4-oxo-6-deoxy-D-glucose <=> dTDP-4-dehydro-beta-L-rhamnose (R06514, EC 5.1.3.13). Catalysed by dTDP-4-dehydrorhamnose 3,5-epimerase: EHLA_0293.
4. dTDP-4-dehydro-beta-L-rhamnose => dTDP-L-rhamnose. dTDP-L-rhamnose + NADP+ <=> dTDP-4-dehydro-beta-L-rhamnose + NADPH + H+ (R02777, EC 1.1.1.133). Catalysed by dTDP-4-dehydrorhamnose reductase: EHLA_0294.

Further reactions
D-Glucose 1-phosphate <=> D-Glucose 6-phosphate (R08639, EC 5.4.2.2). Catalysed by phosphoglucomutase: EHLA_0345.
D-Glucose => D-Glucose 6-phosphate. ATP + D-Glucose <=> ADP + D-Glucose 6-phosphate (R00299, EC 2.7.1.2). Catalysed by glucokinase: EHLA_1684.

Modules complete in this genome
dTDP-L-Rha biosynthesis, Glc-1P => dTDP-L-Rha (M00793)
